Steroid biosynthesis - Planococcus donghaensis
KEGG pathway pdg00100
Organism: Planococcus donghaensis (Prokaryotes > Bacteria > Bacilli > Planococcus)
Genes are placed on KEGG's reference pathway by orthology. The organism may not use every step.
Class: Metabolism > Lipid metabolism

Reactions
  trans,trans-Farnesyl diphosphate => Presqualene diphosphate. 2 trans,trans-Farnesyl diphosphate <=> Diphosphate + Presqualene diphosphate (R00702, EC 2.5.1.21). Catalysed by farnesyl-diphosphate farnesyltransferase: BCM40_13670.
  Presqualene diphosphate => Squalene. Presqualene diphosphate + NADPH + H+ <=> Diphosphate + Squalene + NADP+ (R02872, EC 2.5.1.21). Catalysed by farnesyl-diphosphate farnesyltransferase: BCM40_13670.
